Organism: Mus musculus (translated from human by orthology)

Regulation collected from pathway and interaction resources:
- Signalling regulators without a cited paper, each activates [this gene product]: Prkd2 [Wang]
- Ar (Androgen receptor) regulates transcription of [this gene product] [HTRIdb; PMID 20610535]
- E2f4 (Transcription factor E2F4) regulates transcription of [this gene product] [HTRIdb; PMID 17531812]
- Myc (Myc proto-oncogene protein) regulates transcription of [this gene product] [HTRIdb; PMID 18414489]
- Znf263 (Zinc finger protein 263) regulates transcription of [this gene product] [PAZAR, ReMap, DoRothEA confidence B; PMID 19887448]
- Phosphorylation at Ser178 by Gsk3b [PhosphoSite]
- Phosphorylation at Ser182 by Gsk3b [PhosphoSite]
- Polyubiquitination at Lys221 by Skp1 [SIGNOR; PMID 21068446]; Btrc [SIGNOR; PMID 21068446]; Cul1 [SIGNOR; PMID 21068446]

Target: Lpcat1
Identifier: Q3TFD2
Protein name: Lysophosphatidylcholine acyltransferase 1